Organism: Cellulomonas algicola. Proteins placed by automatic annotation (unreviewed entries).

Member: purine-nucleoside phosphorylase (EC 2.4.2.1). Genes: CTKZ_22610 (A0A401V1C4)
  a purine 2'-deoxy-D-ribonucleoside + phosphate = a purine nucleobase + 2-deoxy-alpha-D-ribose 1-phosphate [RHEA:36431]

Pathway: purine nucleoside salvage (purine metabolism) in Cellulomonas algicola.
